Cysteine and methionine metabolism - Streptococcus periodonticum
KEGG pathway spei00270
Organism: Streptococcus periodonticum (Prokaryotes > Bacteria > Bacilli > Streptococcus)
The steps and any description are KEGG's general ones. This genome's genes are matched to them by orthology.
Class: Metabolism > Amino acid metabolism

Cysteine and methionine are sulfur-containing amino acids. Cysteine is synthesized from serine through different pathways in different organism groups. In bacteria and plants, cysteine is converted from serine (via acetylserine) by transfer of hydrogen sulfide. In animals, methionine-derived homocysteine is used as sulfur source and its condensation product with serine (cystathionine) is converted to cysteine. Cysteine is metabolized to pyruvate in multiple routes. Methionine is an essential amino acid, which animals cannot synthesize. In bacteria and plants, methionine is synthesized from aspartate. S-Adenosylmethionine (SAM), synthesized from methionine and ATP, is a methyl group donor in many important transfer reactions including DNA methylation for regulation of gene expression. SAM may also be used to regenerate methionine in the methionine salvage pathway.

Cysteine biosynthesis, serine => cysteine (module M00021, complete in this genome)
1. L-Serine <=> O-Acetyl-L-serine. L-Serine + Acetyl-CoA <=> O-Acetyl-L-serine + CoA (R00586, EC 2.3.1.30). Catalysed by serine O-acetyltransferase: cysE (EHW89_07500).
2. O-Acetyl-L-serine + Hydrogen sulfide => L-Cysteine. O-Acetyl-L-serine + Hydrogen sulfide <=> L-Cysteine + Acetate (R00897, EC 2.5.1.47). Catalysed by cysteine synthase: cysK (EHW89_02055).

Methionine biosynthesis, aspartate => homoserine => methionine (module M00017, partly present)
1. L-Aspartate => 4-Phospho-L-aspartate. ATP + L-Aspartate <=> ADP + 4-Phospho-L-aspartate (R00480, EC 2.7.2.4). Catalysed by aspartate kinase: EHW89_01370.
2. 4-Phospho-L-aspartate => L-Aspartate 4-semialdehyde. L-Aspartate 4-semialdehyde + Orthophosphate + NADP+ <=> 4-Phospho-L-aspartate + NADPH + H+ (R02291, EC 1.2.1.11). Catalysed by aspartate-semialdehyde dehydrogenase: EHW89_05095.
3. L-Aspartate 4-semialdehyde <=> L-Homoserine. L-Homoserine + NAD+ <=> L-Aspartate 4-semialdehyde + NADH + H+ (R01773, EC 1.1.1.3). Catalysed by homoserine dehydrogenase: EHW89_04960. Alternatively: L-Homoserine + NADP+ <=> L-Aspartate 4-semialdehyde + NADPH + H+ (R01775, EC 1.1.1.3). Catalysed by homoserine dehydrogenase: EHW89_04960.
4. L-Homoserine <=> O-Succinyl-L-homoserine. Succinyl-CoA + L-Homoserine <=> CoA + O-Succinyl-L-homoserine (R01777, EC 2.3.1.46). Catalysed by homoserine O-succinyltransferase/O-acetyltransferase: EHW89_03070.
5. O-Succinyl-L-homoserine => L-Cystathionine. Reaction R03260. No gene is listed for this step.
6. From the product of step 3: L-Homoserine => O-Phospho-L-homoserine. ATP + L-Homoserine <=> ADP + O-Phospho-L-homoserine (R01771, EC 2.7.1.39). Catalysed by homoserine kinase: EHW89_04955.
7. O-Phospho-L-homoserine => L-Cystathionine. Reaction R13363. No gene is listed for this step.
8. L-Cystathionine => L-Homocysteine. L-Cystathionine + H2O <=> L-Homocysteine + Ammonia + Pyruvate (R01286, EC 4.4.1.13). Catalysed by cysteine-S-conjugate beta-lyase: EHW89_02290.
9. L-Homocysteine => L-Methionine. 5-Methyltetrahydropteroyltri-L-glutamate + L-Homocysteine <=> Tetrahydropteroyltri-L-glutamate + L-Methionine (R04405, EC 2.1.1.14). Catalysed by 5-methyltetrahydropteroyltriglutamate--homocysteine methyltransferase: EHW89_07760.

Cysteine biosynthesis, methionine => cysteine (module M00609, partly present)
1. L-Methionine => S-Adenosyl-L-methionine. Orthophosphate + Diphosphate + S-Adenosyl-L-methionine <=> ATP + L-Methionine + H2O (R00177, EC 2.5.1.6). Catalysed by S-adenosylmethionine synthetase: EHW89_04080, EHW89_05725.
2. S-Adenosyl-L-methionine => S-Adenosyl-L-homocysteine. Reaction R10404. No gene is listed for this step.
3. S-Adenosyl-L-homocysteine => S-Ribosyl-L-homocysteine. S-Adenosyl-L-homocysteine + H2O <=> S-Ribosyl-L-homocysteine + Adenine (R00194, EC 3.2.2.9). Catalysed by adenosylhomocysteine nucleosidase: EHW89_02525.
4. S-Ribosyl-L-homocysteine => L-Homocysteine. S-Ribosyl-L-homocysteine <=> (S)-4,5-Dihydroxypentane-2,3-dione + L-Homocysteine (R01291, EC 4.4.1.21). Catalysed by S-ribosylhomocysteine lyase: EHW89_01875.
5. L-Homocysteine => L-Cystathionine. Reaction R10305. No gene is listed for this step.
6. L-Cystathionine <=> L-Cysteine. Reaction R01001. No gene is listed for this step.

Further reactions
- 5'-Methylthioadenosine => 5-Methylthio-D-ribose. 5'-Methylthioadenosine + H2O <=> Adenine + 5-Methylthio-D-ribose (R01401, EC 3.2.2.9). Catalysed by adenosylhomocysteine nucleosidase: EHW89_02525.
- 5'-Methylthioadenosine => 5'-S-Methyl-5'-thioinosine. 5'-Methylthioadenosine + H2O <=> 5'-S-Methyl-5'-thioinosine + Ammonia (R09660, EC 3.5.4.31). Catalysed by 5-methylthioadenosine/S-adenosylhomocysteine deaminase: EHW89_07910.
- S-Inosyl-L-homocysteine => S-Adenosyl-L-homocysteine. S-Adenosyl-L-homocysteine + H2O <=> S-Inosyl-L-homocysteine + Ammonia (R00193, EC 3.5.4.28). Catalysed by 5-methylthioadenosine/S-adenosylhomocysteine deaminase: EHW89_07910.
- L-Homoserine => O-Acetyl-L-homoserine. Acetyl-CoA + L-Homoserine <=> CoA + O-Acetyl-L-homoserine (R01776, EC 2.3.1.31). Catalysed by homoserine O-succinyltransferase/O-acetyltransferase: EHW89_03070.
- 2-Oxobutanoate <=> (S)-2-Aminobutanoate. (S)-2-Aminobutanoate + 2-Oxoglutarate <=> 2-Oxobutanoate + L-Glutamate (R10991, EC 2.6.1.42). Catalysed by branched-chain amino acid aminotransferase: EHW89_04685.
- L-Cysteine <=> Pyruvate. L-Cysteine + H2O <=> Hydrogen sulfide + Pyruvate + Ammonia (R00782, EC 4.4.1.13). Catalysed by cysteine-S-conjugate beta-lyase: EHW89_02290.
- Mercaptopyruvate => 3-Mercaptolactate. 3-Mercaptolactate + NAD+ <=> Mercaptopyruvate + NADH + H+ (R03104, EC 1.1.1.27). Catalysed by L-lactate dehydrogenase: EHW89_04650, EHW89_05835.
- L-Cystine => Thiocysteine. L-Cystine + H2O <=> Pyruvate + Ammonia + Thiocysteine (R02408, EC 4.4.1.13). Catalysed by cysteine-S-conjugate beta-lyase: EHW89_02290.
- L-Serine => Dehydroalanine. L-Serine <=> Dehydroalanine + H2O (R00590, EC 4.3.1.17). Catalysed by L-serine dehydratase: sdaAB (EHW89_09210), sdaAA (EHW89_09215).
- O-Phospho-L-serine => L-Cysteine. O-Phospho-L-serine + Hydrogen sulfide <=> L-Cysteine + Orthophosphate (R07274, EC 2.5.1.47). Catalysed by cysteine synthase: cysK.
- L-Methionine S-oxide => L-Methionine. L-Methionine + Thioredoxin disulfide + H2O <=> L-Methionine S-oxide + Thioredoxin (R02025, EC 1.8.4.14). Catalysed by L-methionine (R)-S-oxide reductase: EHW89_05025.

Modules complete in this genome
- Cysteine biosynthesis, serine => cysteine (M00021)
